One subsystem of AGORA2 Bacteroides thetaiotaomicron ERR1022459, a genome-scale metabolic model of Bacteroides thetaiotaomicron ERR1022459, version 2.01: 30 reactions and 11 genes.

- D-Arabinose 5-phosphate + H2O + Phosphoenolpyruvate <-> 3-Deoxy-D-manno-octulosonate 8-phosphate + phosphate in the cytosol. 3-deoxy-D-manno-octulosonic-acid 8-phosphate synthease, reversible (EC 2.5.1.55), encoded by ERR1022459.contigs.RAST.CDS.3056.
- H2O + 3-Deoxy-D-manno-octulosonate 8-phosphate -> 3-Deoxy-D-manno-2-octulosonate + phosphate in the cytosol. 3-deoxy-manno-octulosonate-8-phosphatase (EC 3.1.3.45), encoded by ERR1022459.contigs.RAST.CDS.264.
- CTP + 3-Deoxy-D-manno-2-octulosonate -> CMP-3-deoxy-D-manno-octulosonate + Diphosphate in the cytosol. 3-deoxy-manno-octulosonate cytidylyltransferase (EC 2.7.7.38), encoded by ERR1022459.contigs.RAST.CDS.2590.
- CMP-3-deoxy-D-manno-octulosonate + KDO-lipid IV(A) <-> CMP + H+ + KDO(2)-lipid IV(A) in the cytosol. 3-deoxy-D-manno-octulosonic acid transferase (EC 2.4.99.13), no gene assigned.
- Dodecanoyl-ACP (n-C12:0ACP) + KDO(2)-lipid IV(A) -> acyl carrier protein + KDO(2)-lipid IV(A) with laurate in the cytosol. Endotoxin Synthesis (lauroyl transferase) (EC 2.3.1.-), encoded by ERR1022459.contigs.RAST.CDS.179.
- KDO(2)-lipid IV(A) with laurate + Myristoyl-ACP (n-C14:0ACP) -> acyl carrier protein + KDO(2)-lipid (A) in the cytosol. Endotoxin Synthesis (myristoyl transferase) (EC 2.3.1.-), no gene assigned.
- ADP-L-glycero-D-manno-heptose + KDO(2)-lipid (A) -> ADP + H+ + heptosyl-kdo2-lipidA in the cytosol. heptosyltransferase I (LPS core synthesis) (EC 2.4.1.-), no gene assigned.
- ADP-L-glycero-D-manno-heptose + heptosyl-kdo2-lipidA -> ADP + H+ + heptosyl-heptosyl-kdo2-lipidA in the cytosol. heptosyltransferase II (LPS core synthesis) (EC 2.4.1.-), no gene assigned.
- ATP + heptosyl-heptosyl-kdo2-lipidA -> ADP + H+ + phospho-heptosyl-heptosyl-kdo2-lipidA in the cytosol. LPS heptose kinase I (LPS core synthesis) (EC 2.7.1.166), no gene assigned.
- ADP-L-glycero-D-manno-heptose + phospho-heptosyl-heptosyl-kdo2-lipidA -> ADP + H+ + heptosyl-phospho-heptosyl-heptosyl-kdo2-lipidA in the cytosol. heptosyltransferase III (LPS core synthesis) (EC 2.4.1.-), no gene assigned.
- ATP + heptosyl-phospho-heptosyl-heptosyl-kdo2-lipidA -> ADP + H+ + phospho-heptosyl-phospho-heptosyl-heptosyl-kdo2-lipidA in the cytosol. LPS heptose kinase II (LPS core synthesis) (EC 2.7.1.167), no gene assigned.
- CMP-3-deoxy-D-manno-octulosonate + phospho-heptosyl-phospho-heptosyl-heptosyl-kdo2-lipidA -> CMP + H+ + kdo-phospho-heptosyl-phospho-heptosyl-heptosyl-kdo2-lipidA in the cytosol. 3-deoxy-D-manno-octulosonic acid transferase III (LPS core biosynthesis) (EC 2.4.99.12), no gene assigned.
- dTDP-L-rhamnose + kdo-phospho-heptosyl-phospho-heptosyl-heptosyl-kdo2-lipidA -> dTDP + H+ + inner core oligosaccharide lipid A (E coli) in the cytosol. rhamnosyltransferase I (LPS core biosynthesis) (EC 2.4.1.-), no gene assigned.
- inner core oligosaccharide lipid A (E coli) + UDPglucose -> glucosyl-inner core oligosaccharide lipid A + H+ + UDP in the cytosol. glucosyltransferase I (LPS core synthesis) (EC 2.4.1.-), no gene assigned.
- glucosyl-inner core oligosaccharide lipid A + UDPglucose -> galactosyl-glucosyl-inner core oligosaccharide lipid A + H+ + UDP in the cytosol. galactosyltransferase I (LPS core synthesis) (EC 2.4.1.-), no gene assigned.
- galactosyl-glucosyl-inner core oligosaccharide lipid A + UDPglucose -> glucosyl-galactosyl-glucosyl-inner core oligosaccharide lipid A + H+ + UDP in the cytosol. glucosyltransferase II (LPS core synthesis) (EC 2.4.1.-), no gene assigned.
- glucosyl-galactosyl-glucosyl-inner core oligosaccharide lipid A + UDPglucose -> glucosyl-glucosyl-galactosyl-glucosyl-inner core oligosaccharide lipid A + H+ + UDP in the cytosol. glucosyltransferase III (LPS core synthesis) (EC 2.4.1.-), no gene assigned.
- ADP-L-glycero-D-manno-heptose + glucosyl-glucosyl-galactosyl-glucosyl-inner core oligosaccharide lipid A -> ADP + core oligosaccharide lipid A + H+ in the cytosol. heptosyltransferase IV (LPS core synthesis) (EC 2.4.1.56), no gene assigned.
- CMP-3-deoxy-D-manno-octulosonate + 2,3,23-Tetrakis(beta-hydroxymyristoyl)-D-glucosaminyl-1,6-beta-D-glucosamine 1,4-bisphosphate -> CMP + H+ + KDO-lipid IV(A) in the cytosol. 3-deoxy-D-manno-octulosonic acid transferase (EC 2.4.99.12), no gene assigned.
- Sedoheptulose 7-phosphate <-> D-Glycero-D-manno-heptose 7-phosphate in the cytosol. sedoheptulose 7-phosphate isomerase (reversible) (EC 5.3.1.-), no gene assigned.
- ATP + D-Glycero-D-manno-heptose 7-phosphate -> ADP + D-Glycero-D-manno-heptose 1,7-bisphosphate + H+ in the cytosol. D-glycero-D-manno-heptose 7-phosphate kinase (EC 2.7.1.167, 2.7.7.70), no gene assigned.
- D-Glycero-D-manno-heptose 1,7-bisphosphate + H2O -> D-Glycero-D-manno-heptose 1-phosphate + phosphate in the cytosol. D-glycero-D-manno-heptose 1,7-bisphosphate phosphatase (EC 3.1.3.82, 3.1.3.83), no gene assigned.
- ATP + D-Glycero-D-manno-heptose 1-phosphate + H+ -> ADP-D-glycero-D-manno-heptose + Diphosphate in the cytosol. D-glycero-D-manno-hepose 1-phosphate adenyltransferase (EC 2.7.1.167, 2.7.7.70), no gene assigned.
- ADP-D-glycero-D-manno-heptose -> ADP-L-glycero-D-manno-heptose in the cytosol. ADP-D-glycero-D-manno-heptose epimerase (EC 5.1.3.20), no gene assigned.
- dTDP-4-dehydro-6-deoxy-L-mannose(2-) + H+ + NADPH <-> dTDP-L-rhamnose + NADP+ in the cytosol. dTDP-4-dehydrorhamnose reductase, reversible (EC 1.1.1.133), encoded by ERR1022459.contigs.RAST.CDS.356 or ERR1022459.contigs.RAST.CDS.2539 or ERR1022459.contigs.RAST.CDS.2567.
- H2O + UDP-3-O-(3-hydroxytetradecanoyl)-N-acetylglucosamine -> Acetate + UDP-3-O-(3-hydroxytetradecanoyl)-D-glucosamine in the cytosol. UDP-3-O-acetylglucosamine deacetylase (EC 3.5.1.108), no gene assigned.
- (R)-3-Hydroxytetradecanoyl-[acyl-carrier protein] + UDP-3-O-(3-hydroxytetradecanoyl)-D-glucosamine -> acyl carrier protein + H+ + UDP-2,3-bis(3-hydroxytetradecanoyl)glucosamine in the cytosol. UDP-3-O-(3-hydroxymyristoyl)glucosamine acyltransferase (EC 2.3.1.191), encoded by ERR1022459.contigs.RAST.CDS.3146.
- 2,3-Bis(3-hydroxytetradecanoyl)-beta-D-glucosaminyl 1-phosphate + UDP-2,3-bis(3-hydroxytetradecanoyl)glucosamine -> H+ + Lipid A Disaccharide + UDP in the cytosol. Lipid A disaccaride synthase (EC 2.4.1.182), encoded by ERR1022459.contigs.RAST.CDS.2380.
- ATP + Lipid A Disaccharide -> ADP + H+ + 2,3,23-Tetrakis(beta-hydroxymyristoyl)-D-glucosaminyl-1,6-beta-D-glucosamine 1,4-bisphosphate in the cytosol. Tetraacyldisaccharide 4kinase (EC 2.7.1.130), encoded by ERR1022459.contigs.RAST.CDS.1003.
- H2O + UDP-2,3-bis(3-hydroxytetradecanoyl)glucosamine -> 2 H+ + 2,3-Bis(3-hydroxytetradecanoyl)-beta-D-glucosaminyl 1-phosphate + UMP in the cytosol. UDP-sugar hydrolase (EC 3.6.1.45), encoded by ERR1022459.contigs.RAST.CDS.3464.

Subsystem: Lipopolysaccharide biosynthesis